Riboflavin/FAD biosynthesis in Cytobacillus gottheilii 1839

Genome GCF_018582665.1 (Bacilli); 7 of 12 orthologous groups present.

- ribA, GTP cyclohydrolase II (COG0807; EC 3.5.4.25): J1899_RS17905 (WP_214475571.1, 395 aa)
  GTP + 4 H2O = 2,5-diamino-6-hydroxy-4-(5-phosphoribosylamino)-pyrimidine + formate + 2 phosphate + 3 H(+)
- RibD1, Diaminohydroxyphosphoribosylaminopyrimidine deaminase (COG0117; EC 3.5.4.26): J1899_RS17915 (WP_246586515.1, 369 aa)
  2,5-diamino-6-hydroxy-4-(5-phosphoribosylamino)-pyrimidine + H2O + H(+) = 5-amino-6-(5-phospho-D-ribosylamino)uracil + NH4(+)
- RibD2, 5-amino-6-(5-phosphoribosylamino)uracil reductase (COG1985; EC 1.1.1.193): J1899_RS17915 (WP_246586515.1, 369 aa)
  5-amino-6-(5-phospho-D-ribitylamino)uracil + NADP(+) = 5-amino-6-(5-phospho-D-ribosylamino)uracil + NADPH + H(+)
- RibB, 3,4-dihydroxy-2-butanone 4-phosphate synthase (COG0108; EC 4.1.99.12): J1899_RS17905 (WP_214475571.1, 395 aa)
  D-ribulose 5-phosphate = (2S)-2-hydroxy-3-oxobutyl phosphate + formate + H(+)
- RibE, 6,7-dimethyl-8-ribityllumazine synthase (COG0054; EC 2.5.1.78): J1899_RS17900 (WP_214475569.1, 154 aa)
  (2S)-2-hydroxy-3-oxobutyl phosphate + 5-amino-6-(D-ribitylamino)uracil = 6,7-dimethyl-8-(1-D-ribityl)lumazine + phosphate + 2 H2O + H(+)
- RibC, Riboflavin synthase (COG0307; EC 2.5.1.9): J1899_RS17910 (WP_214475573.1, 214 aa)
  2 6,7-dimethyl-8-(1-D-ribityl)lumazine + H(+) = 5-amino-6-(D-ribitylamino)uracil + riboflavin
- RibF1, FAD synthase (COG0196; EC 2.7.7.2): J1899_RS09910 (WP_214478530.1, 315 aa)
  FMN + ATP + H(+) = FAD + diphosphate
Not found in this genome: gch3 (COG2429), ArfB (COG1402), RibCA (COG1731), RifK (COG1339), RibL (COG0615)
